Mannan Metabolism in Microbacterium barkeri 2011 R4
Subsystem of EMBL GEMs Microbacterium barkeri 2011 R4, a genome-scale metabolic model of Microbacterium barkeri 2011 R4. It holds 3 reactions and 1 gene.
The model file names no subsystems; reactions are grouped by the subsystem or pathway that their identifiers have in BiGG, VMH, KEGG or MetaCyc, so a group may be only a fragment of its pathway.

- H2O + Mannotetraose -> D-Mannose + Mannotriose (beta-1,4) in the cytosol. Mannase, encoded by WP_017202755.1.
- H2O + Mannotriose (beta-1,4) -> D-Mannose + Mannobiose (beta-1,4) in the cytosol. Mannase, encoded by WP_017202755.1.
- H2O + Mannobiose (beta-1,4) -> 2 D-Mannose in the cytosol. Mannase, encoded by WP_017202755.1.